Dimethylallyl diphosphate biosynthesis in Bordetella genomosp. 8

Class: Isoprenoid biosynthesis. Proteins placed by automatic annotation (unreviewed entries).

Sub-pathway: dimethylallyl diphosphate from (2E)-4-hydroxy-3-methylbutenyl diphosphate
Step 1 of 1: 4-hydroxy-3-methylbut-2-enyl diphosphate reductase (EC 1.17.7.4). Genes: ispH (CAL12_18610, A0A1W6YND3)
  dimethylallyl diphosphate + 2 oxidized [2Fe-2S]-[ferredoxin] + H2O = (2E)-4-hydroxy-3-methylbut-2-enyl diphosphate + 2 reduced [2Fe-2S]-[ferredoxin] + 2 H(+) [RHEA:24825]
  isopentenyl diphosphate + 2 oxidized [2Fe-2S]-[ferredoxin] + H2O = (2E)-4-hydroxy-3-methylbut-2-enyl diphosphate + 2 reduced [2Fe-2S]-[ferredoxin] + 2 H(+) [RHEA:24488]
